# Solute transport > porins

Organism: Musa acuminata
Source: MapMan bin assignment (PLAZA 5.0)

Solute transport > porins > voltage-gated anion channel (VDAC) (9):
Ma01_g22080, Ma03_g21310, Ma05_g08400, Ma06_g06450, Ma07_g00040, Ma07_g08660, Ma07_g25330, Ma07_g27700, Ma08_g13060

Solute transport > porins > outer membrane porin (OEP21) (2):
Ma00_g00390, Ma01_g02500

Solute transport > porins > outer membrane porin (OEP23) (1):
Ma08_g13910

Solute transport > porins > outer membrane porin (OEP24) (4):
Ma01_g03610, Ma06_g26600, Ma04_g39650, Ma01_g23630

Solute transport > porins > outer membrane porin (OEP37) (1):
Ma03_g20140

Solute transport > porins > outer membrane porin (OEP40) (5):
Ma04_g25960, Ma05_g24710, Ma06_g38250, Ma08_g25090, Ma09_g12010

Identifier: 24.4
Parent bin: Solute transport
Child terms with annotated genes: Solute transport > porins > voltage-gated anion channel (VDAC) (9); Solute transport > porins > outer membrane porin (OEP21) (2); Solute transport > porins > outer membrane porin (OEP23) (1); Solute transport > porins > outer membrane porin (OEP24) (4); Solute transport > porins > outer membrane porin (OEP37) (1); Solute transport > porins > outer membrane porin (OEP40) (5)
